Beta-ketoadipate pathway in Pseudoduganella aquatica

Class: Aromatic compound metabolism. Proteins placed by automatic annotation (unreviewed entries).

Sub-pathway: 5-oxo-4,5-dihydro-2-furylacetate from catechol
Step 1 of 3: catechol 1,2-dioxygenase (EC 1.13.11.1). Genes: catA (GTP77_25360, A0A7X4HHP2)
  catechol + O2 = cis,cis-muconate + 2 H(+) [RHEA:23852]
Step 3 of 3: muconolactone Delta-isomerase (EC 5.3.3.4). Genes: catC (GTP77_25365, A0A7X4HG56)
  (S)-muconolactone = (4,5-dihydro-5-oxofuran-2-yl)-acetate [RHEA:12348]
